One subsystem of EMBL GEMs Enterovibrio pacificus CAIM 1920, a genome-scale metabolic model of Enterovibrio pacificus CAIM 1920: 35 reactions and 20 genes.
The model file names no subsystems; reactions are grouped by the subsystem or pathway that their identifiers have in BiGG, VMH, KEGG or MetaCyc, so a group may be only a fragment of its pathway.

reaction | equation | compartment | EC | gene rule | PMID
Acetaldehyde reversible transport | Acetaldehyde [extracellular space] <-> Acetaldehyde [cytosol] | several | - | none (spontaneous) | -
L alanine reversible transport via proton symport | L-Alanine [extracellular space] + H+ [extracellular space] <-> L-Alanine [cytosol] + H+ [cytosol] | several | - | WP_068898616.1 or WP_068902853.1 or WP_083228453.1 | -
Alanine-Sodium symporter | L-Alanine [extracellular space] + Sodium [extracellular space] -> L-Alanine [cytosol] + Sodium [cytosol] | several | - | WP_068905100.1 or WP_083228453.1 | -
Benzoate transport (diffusion) | Benzoate [extracellular space] <-> Benzoate [cytosol] | several | - | none (spontaneous) | -
Choline transport via proton symport | Choline [extracellular space] + H+ [extracellular space] <-> Choline [cytosol] + H+ [cytosol] | several | - | WP_068899635.1 | -
CO2 transporter via diffusion | CO2 [extracellular space] <-> CO2 [cytosol] | several | - | none (spontaneous) | -
Deoxyadenosine transport in via proton symport | Deoxyadenosine [extracellular space] + H+ [extracellular space] -> Deoxyadenosine [cytosol] + H+ [cytosol] | several | - | WP_068901621.1 | -
Deoxycytidine transport in via proton symport | Deoxycytidine [extracellular space] + H+ [extracellular space] -> Deoxycytidine [cytosol] + H+ [cytosol] | several | - | WP_068901621.1 | -
Deoxyuridine transport in via proton symport | Deoxyuridine [extracellular space] + H+ [extracellular space] -> Deoxyuridine [cytosol] + H+ [cytosol] | several | - | WP_068901621.1 | -
Ethanolamine transport via diffusion  extracellular | Ethanolamine [extracellular space] <-> Ethanolamine [cytosol] | several | - | - | -
Formate transport via diffusion | Formate [extracellular space] <-> Formate [cytosol] | several | - | WP_068904548.1 | -
Glyceraldehyde facilitated diffusion | D-Glyceraldehyde [extracellular space] <-> D-Glyceraldehyde [cytosol] | several | - | WP_068905038.1 | -
Glycerol transport via channel | Glycerol [cytosol] <-> Glycerol [extracellular space] | several | - | WP_068905038.1 | -
Glycine reversible transport via proton symport | Glycine [extracellular space] + H+ [extracellular space] <-> Glycine [cytosol] + H+ [cytosol] | several | - | WP_068902853.1 or WP_083228453.1 | -
H2O transport via diffusion | H2O [extracellular space] <-> H2O [cytosol] | several | - | none (spontaneous) | -
H2St | Hydrogen sulfide [extracellular space] <-> Hydrogen sulfide [cytosol] | several | - | none (spontaneous) | -
Potassium reversible transport  via proton symport | H+ [extracellular space] + Potassium [extracellular space] -> H+ [cytosol] + Potassium [cytosol] | several | - | WP_068903543.1 | -
Lactose transport via proton symport | H+ [extracellular space] + Lactose [extracellular space] <-> H+ [cytosol] + Lactose [cytosol] | several | - | - | -
Sodium proton antiporter  HNA is 11 | Sodium [cytosol] + H+ [extracellular space] -> H+ [cytosol] + Sodium [extracellular space] | several | - | WP_068903560.1 | -
Sodium proton antiporter (H:NA is 1.5) | 2 Sodium [cytosol] + 3 H+ [extracellular space] -> 3 H+ [cytosol] + 2 Sodium [extracellular space] | several | - | WP_068901719.1 or WP_068901765.1 | -
Ammonia reversible transport | Ammonium [extracellular space] <-> Ammonium [cytosol] | several | - | WP_068902205.1 (can also be spontaneous) | -
O2 transport  diffusion | O2 [extracellular space] <-> O2 [cytosol] | several | - | none (spontaneous) | -
Phosphate reversible transport via symport | H+ [extracellular space] + Phosphate [extracellular space] <-> H+ [cytosol] + Phosphate [cytosol] | several | - | WP_068899566.1 | -
Pantothenate sodium symporter | Sodium [extracellular space] + (R)-Pantothenate [extracellular space] <-> Sodium [cytosol] + (R)-Pantothenate [cytosol] | several | - | WP_068904990.1 | -
L proline reversible transport via proton symport | H+ [extracellular space] + L-Proline [extracellular space] <-> H+ [cytosol] + L-Proline [cytosol] | several | - | WP_068898152.1 | -
Na+/Proline-L symporter | Sodium [extracellular space] + L-Proline [extracellular space] -> Sodium [cytosol] + L-Proline [cytosol] | several | - | WP_068898152.1 | -
Putrescine/ornithine antiporter | Ornithine [cytosol] + Putrescine [extracellular space] <-> Putrescine [cytosol] + Ornithine [extracellular space] | several | - | WP_068905021.1 | -
Putrescine transport in via proton symport, reversible | H+ [extracellular space] + Putrescine [extracellular space] -> H+ [cytosol] + Putrescine [cytosol] | several | - | WP_068905021.1 | -
L-serine via sodium symport | Sodium [extracellular space] + L-Serine [extracellular space] -> Sodium [cytosol] + L-Serine [cytosol] | several | - | WP_068899841.1 | -
Spermidine transport out via proton antiport | Spermidine [cytosol] + H+ [extracellular space] -> H+ [cytosol] + Spermidine [extracellular space] | several | - | - | -
Succinate transport via proton symport | H+ [extracellular space] + Succinate [extracellular space] <-> H+ [cytosol] + Succinate [cytosol] | several | - | WP_068905359.1 | -
L-threonine  via sodium symport | Sodium [extracellular space] + L-Threonine [extracellular space] -> Sodium [cytosol] + L-Threonine [cytosol] | several | - | WP_068899841.1 | -
Uracil transport via facilated diffusion | Uracil [extracellular space] <-> Uracil [cytosol] | several | - | WP_068903925.1 | -
Urea transport via facilitate diffusion | Urea [extracellular space] <-> Urea [cytosol] | several | - | WP_068905038.1 | -
Uridine transport in via proton symport | H+ [extracellular space] + Uridine [extracellular space] -> H+ [cytosol] + Uridine [cytosol] | several | - | WP_068901621.1 | -

Genes: WP_068898616.1, WP_068902853.1, WP_083228453.1, WP_068905100.1, WP_068899635.1, WP_068901621.1, WP_068904548.1, WP_068905038.1, WP_068903543.1, WP_068903560.1, WP_068901719.1, WP_068901765.1, WP_068902205.1, WP_068899566.1, WP_068904990.1, WP_068898152.1, WP_068905021.1, WP_068899841.1, WP_068905359.1, WP_068903925.1

Subsystem: Transport, extracellular